Organism: Streptococcus milleri. Proteins placed by automatic annotation (unreviewed entries).

Other members. Genes: fadB2 (NCTC11063_00959, A0A380L3R7)

Pathway: butanoate metabolism (lipid metabolism) in Streptococcus milleri.
